LPS lipid A biosynthesis in Terrilactibacillus tamarindi

Class: Bacterial outer membrane biogenesis. Proteins placed by automatic annotation (unreviewed entries).

Member: glucosamine-1-phosphate N-acetyltransferase (EC 2.3.1.157); UDP-N-acetylglucosamine diphosphorylase (EC 2.7.7.23). Genes: glmU (GMB86_13305, A0A6N8CS38)
  alpha-D-glucosamine 1-phosphate + acetyl-CoA = N-acetyl-alpha-D-glucosamine 1-phosphate + CoA + H(+) [RHEA:13725]
  N-acetyl-alpha-D-glucosamine 1-phosphate + UTP + H(+) = UDP-N-acetyl-alpha-D-glucosamine + diphosphate [RHEA:13509]
